One subsystem of EMBL GEMs Oceanospirillum linum ATCC 11336, a genome-scale metabolic model of Oceanospirillum linum ATCC 11336: 4 reactions and 2 genes.
The model file names no subsystems; reactions are grouped by the subsystem or pathway that their identifiers have in BiGG, VMH, KEGG or MetaCyc, so a group may be only a fragment of its pathway.

- H2O + NAD+ + Propanal -> 2 H+ + NADH + Propionate (n-C3:0) in the cytosol. Aldehyde dehydrogenase  propanal  NAD, encoded by WP_078319228.1.
- H2O + NAD+ + Aminoacetaldehyde -> Glycine + H+ + NADH in the cytosol. Aldehyde dehydrogenase  aminoacetaldehyde  NAD, encoded by WP_078319228.1.
- 2 Glyoxylate + H+ -> CO2 + 2 Hydroxy 3 oxopropanoate in the cytosol. Glyoxalate carboligase (EC 4.1.1.47), no gene assigned.
- (R)-Glycerate + NAD+ <-> H+ + NADH + 2 Hydroxy 3 oxopropanoate in the cytosol. 2 hydroxy 3 oxopropionate reductase  NAD (EC 1.1.1, 1.1.1.60), encoded by WP_077242789.1.

Subsystem: Carbohydrates and related molecules